Haecon_GEMv0.0 (haecon-GEM): N-glycan metabolism
Organism: Haemonchus contortus
85 reactions and 38 genes.

reaction | equation | compartment | EC | gene rule | PMID
MAR01532 | dimethylallyl-PP + farnesyl-PP → PPi + trans,trans,cis-geranyl-geranyl-pp | cytosol | 2.5.1.10 | V3C99_004842 | 9741684, 9054372
(2E,6E)-farnesyl-diphosphate:isopentenyl-diphosphate cistransferase (adding 10-55 isopentenyl units) | 16 isopentenyl-pPP + trans,trans,cis-geranyl-geranyl-pp → dehydrodolichol-diphosphate + 16 PPi | cytosol | 2.5.1.87 | V3C99_004124 | -
MAR07258 | dehydrodolichol-diphosphate + H2O → dehydrodolichol-phosphate + H+ + Pi | cytosol | - | - | -
MAR07259 | dehydrodolichol-phosphate + H2O → dehydrodolichol + Pi | cytosol | - | - | -
MAR07260 | dehydrodolichol + H+ + NADPH → dolichol + NADP+ | cytosol | - | - | -
CTP:dolichol O-phosphotransferase | CTP + dolichol → CDP + dolichyl-phosphate + H+ | cytosol | 2.7.1.108 | V3C99_002944 | -
UDP-N-acetyl-D-glucosamine:dolichyl-phosphate N-acetyl-D-glucosamine phosphotransferase | dolichyl-phosphate + UDP-N-acetylglucosamine → N-acetyl-D-glucosaminyldiphosphodolichol + UMP | cytosol | 2.7.8.15 | V3C99_015223 | -
MAR07265 | N-acetyl-D-glucosaminyldiphosphodolichol + UDP-N-acetylglucosamine → H+ + N,N-chitobiosyldiphosphodolichol + UDP | cytosol | 2.4.1.141 | V3C99_016416 or V3C99_016511 | -
MAR07266 | GDP-mannose + N,N-chitobiosyldiphosphodolichol → beta-D-mannosyldiacetylchitobiosyldiphosphodolichol + GDP + H+ | cytosol | 2.4.1.142 | V3C99_001773 | -
GDPmannose:glycolipid 1,3-alpha-D-mannosyltransferase | beta-D-mannosyldiacetylchitobiosyldiphosphodolichol + GDP-mannose → alpha-D-mannosyl-beta-D-mannosyl-diacetylchitobiosyldiphosphodolichol + GDP + H+ | cytosol | 2.4.1.132 | V3C99_012156 | -
GDP-D-mannose:D-Man-alpha-(1->3)-D-Man-beta-(1->4)-D-GlcNAc-beta-(1->4)-D-GlcNAc-diphosphodolichol alpha-6-mannosyltransferase | alpha-D-mannosyl-beta-D-mannosyl-diacetylchitobiosyldiphosphodolichol + GDP-mannose → G00005 + GDP + H+ | cytosol | 2.4.1.257 | V3C99_012156 | -
GDPmannose:dolichyl-phosphate O-beta-D-mannosyltransferase | dolichyl-phosphate + GDP-mannose → dolichyl-phosphate-D-mannose + GDP | cytosol | 2.4.1.83 | V3C99_015632 | -
UDPglucose:Dolichyl-Phosphate Beta-D-Glucosyltransferase (Liver) | dolichyl-phosphate + UDP-glucose → UDP + dolichyl-D-glucosyl-phosphate | cytosol | 2.4.1.117 | V3C99_014324 | 8280060
Dolichyl Beta-D-Glucosyl Phosphate Flippase (Liver) | dolichyl-D-glucosyl-phosphate [cytosol] → dolichyl-D-glucosyl-phosphate [endoplasmic reticulum] | several | - | - | 12137737
dolichyl beta-D-glucosyl phosphate:D-Man-alpha-(1->2)-D-Man-alpha-(1->2)-D-Man-alpha-(1->3)-[D-Man-alpha-(1->2)-D-Man-alpha-(1->3)-[D-Man-alpha-(1->2)-D-Man-alpha-(1->6)]-D-Man-alpha-(1->6)]-D-Man-beta-(1->4)-D-GlcNAc-beta-(1->4)-D-GlcNAc-diphosphodolichol alpha-1,3-glucosyltransferase | dolichyl-D-glucosyl-phosphate + G00007 → dolichyl-phosphate + G10598 + H+ | endoplasmic reticulum | 2.4.1.267 | V3C99_009212 | -
MAR07261 | dolichyl-phosphate + H2O → dolichol + Pi | endoplasmic reticulum | 2.4.1.256 | V3C99_003241 | -
Dolichol Diffusion, Human (Uterus) | dolichol [endoplasmic reticulum] ⇌ dolichol [cytosol] | several | 3.6.1.43 | - | -
UDPglucose:dolichyl-phosphate beta-D-glucosyltransferase | dolichyl-phosphate + UDP-glucose → dolichyl-D-glucosyl-phosphate + UDP | endoplasmic reticulum | 2.4.1.117 | V3C99_014324 | -
dolichyl beta-D-glucosyl phosphate:D-Glc-alpha-(1->3)-D-Man-alpha-(1->2)-D-Man-alpha-(1->2)-D-Man-alpha-(1->3)-[D-Man-alpha-(1->2)-D-Man-alpha-(1->3)-[D-Man-alpha-(1->2)-D-Man-alpha-(1->6)]-D-Man-alpha-(1->6)]-D-Man-beta-(1->4)-D-GlcNAc-beta-(1->4)-D-GlcNAc-diphosphodolichol alpha-1,3-glucosyltransferase | dolichyl-D-glucosyl-phosphate + G10598 → dolichyl-phosphate + G10599 + H+ | endoplasmic reticulum | 2.4.1.265 | V3C99_013592 | -
dolichyl beta-D-glucosyl phosphate:D-Glc-alpha-(1->3)-D-Glc-alpha-(1->3)-D-Man-alpha-(1->2)-D-Man-alpha-(1->2)-D-Man-alpha-(1->3)-[D-Man-alpha-(1->2)-D-Man-alpha-(1->3)-[D-Man-alpha-(1->2)-D-Man-alpha-(1->6)]-D-Man-alpha-(1->6)]-D-Man-beta-(1->4)-D-GlcNAc-beta-(1->4)-D-GlcNAc-diphosphodolichol alpha-1,2-glucosyltransferase | dolichyl-D-glucosyl-phosphate + G10599 → (Glc)3 (GlcNAc)2 (Man)9 (PP-Dol)1 + dolichyl-phosphate + H+ | endoplasmic reticulum | 2.4.1.256 | V3C99_003241 or V3C99_013592 | -
MAR07285 | (Glc)3 (GlcNAc)2 (Man)9 (PP-Dol)1 + [protein]-L-asparagine → (alpha-D-Glucosyl)3-(alpha-D-mannosyl)8-beta-D-mannosyl-diacetylchitobiosyl-L-asparagine (protein) + dolichyl-diphosphate + H+ | endoplasmic reticulum | 2.4.99.18 | (V3C99_005438 and V3C99_009481 and V3C99_012330) or (V3C99_001596 and V3C99_002119 and V3C99_005438 and V3C99_009481 and V3C99_012330) | -
MAR08692 | dolichyl-D-glucosyl-phosphate + H2O → dolichyl-phosphate + glucose + H+ | endoplasmic reticulum | - | - | -
MAR07274 | dolichyl-phosphate-D-mannose + G00006 → dolichyl-phosphate + G10595 + H+ | endoplasmic reticulum | 2.4.1.258 | V3C99_010940 | -
MAR07275 | dolichyl-phosphate-D-mannose + G10595 → dolichyl-phosphate + G10596 + H+ | endoplasmic reticulum | 2.4.1.259 | V3C99_011823 | -
MAR07276 | dolichyl-phosphate-D-mannose + G10596 → dolichyl-phosphate + G10597 + H+ | endoplasmic reticulum | 2.4.1.260 | V3C99_010940 or V3C99_015632 | -
MAR07277 | dolichyl-phosphate-D-mannose + G10597 → dolichyl-phosphate + G00007 + H+ | endoplasmic reticulum | 2.4.1.261 | V3C99_011823 | -
MAR07287 | (alpha-D-Glucosyl)2-(alpha-D-mannosyl)8-beta-D-mannosyl-diacetylchitobiosyl-L-asparagine (protein) + H2O → (alpha-D-Glucosyl)-(alpha-D-mannosyl)8-beta-D-mannosyl-diacetylchitobiosyl-L-asparagine (protein) + glucose | endoplasmic reticulum | 3.2.1.84 | V3C99_013909 | -
MAR07288 | (alpha-D-Glucosyl)-(alpha-D-mannosyl)8-beta-D-mannosyl-diacetylchitobiosyl-L-asparagine (protein) + H2O → glucosyl-(alpha-D-mannosyl)7-beta-D-mannosyl-diacetylchitobiosyl-L-asparagine, isoform C (protein) + mannose | endoplasmic reticulum | - | - | -
MAR07291 | glucosyl-(alpha-D-mannosyl)7-beta-D-mannosyl-diacetylchitobiosyl-L-asparagine, isoform C (protein) + H2O → glucosyl-(alpha-D-mannosyl)6-beta-D-mannosyl-diacetylchitobiosyl-L-asparagine (protein) + mannose | endoplasmic reticulum | 3.2.1.113 | V3C99_002018 or V3C99_015526 | -
MAR07289 | (alpha-D-Glucosyl)-(alpha-D-mannosyl)8-beta-D-mannosyl-diacetylchitobiosyl-L-asparagine (protein) + H2O → glucosyl-(alpha-D-mannosyl)7-beta-D-mannosyl-diacetylchitobiosyl-L-asparagine, isoform B (protein) + mannose | endoplasmic reticulum | 3.2.1.113 | V3C99_002018 or V3C99_015526 | -
MAR07292 | glucosyl-(alpha-D-mannosyl)7-beta-D-mannosyl-diacetylchitobiosyl-L-asparagine, isoform B (protein) + H2O → glucosyl-(alpha-D-mannosyl)6-beta-D-mannosyl-diacetylchitobiosyl-L-asparagine (protein) + mannose | endoplasmic reticulum | - | - | -
MAR07290 | (alpha-D-Glucosyl)-(alpha-D-mannosyl)8-beta-D-mannosyl-diacetylchitobiosyl-L-asparagine (protein) + H2O → (alpha-D-mannosyl)8-beta-D-mannosyl-diacetylchitobiosyl-L-asparagine (protein) + glucose | endoplasmic reticulum | - | - | -
MAR07293 | (alpha-D-mannosyl)8-beta-D-mannosyl-diacetylchitobiosyl-L-asparagine (protein) + H2O → (alpha-D-mannosyl)7-beta-D-mannosyl-diacetylchitobiosyl-L-asparagine, isoform B (protein) + mannose | endoplasmic reticulum | 3.2.1.113 | V3C99_002018 or V3C99_015526 | -
MAR07301 | (alpha-D-Glucosyl)3-(alpha-D-mannosyl)8-beta-D-mannosyl-diacetylchitobiosyl-L-asparagine (protein) + 4 H2O → (alpha-D-mannosyl)7-beta-D-mannosyl-diacetylchitobiosyl-L-asparagine, isoform A (protein) + 3 glucose + mannose | Golgi apparatus | - | - | -
MAR07310 | (alpha-D-mannosyl)7-beta-D-mannosyl-diacetylchitobiosyl-L-asparagine, isoform A (protein) + H2O → (alpha-D-mannosyl)6-beta-D-mannosyl-diacetylchitobiosyl-L-asparagine (protein) (A) + mannose | Golgi apparatus | 3.2.1.113 | V3C99_002018 or V3C99_015526 | -
MAR07315 | (alpha-D-mannosyl)6-beta-D-mannosyl-diacetylchitobiosyl-L-asparagine (protein) (A) + H2O → (alpha-D-mannosyl)5-beta-D-mannosyl-diacetylchitobiosyl-L-asparagine (protein) (C) + mannose | Golgi apparatus | 3.2.1.113 | V3C99_002018 or V3C99_015526 | -
MAR07320 | (alpha-D-mannosyl)5-beta-D-mannosyl-diacetylchitobiosyl-L-asparagine (protein) (C) + H2O → (alpha-D-mannosyl)4-beta-D-mannosyl-diacetylchitobiosyl-L-asparagine (protein) + mannose | Golgi apparatus | 3.2.1.113 | V3C99_002018 or V3C99_015526 | -
MAR07323 | (alpha-D-mannosyl)4-beta-D-mannosyl-diacetylchitobiosyl-L-asparagine (protein) + UDP-N-acetylglucosamine → H+ + nm4masn + UDP | Golgi apparatus | 2.4.1.101 | V3C99_005112 | -
MAR07324 | 2 H2O + nm4masn → 2 mannose + nm2masn | Golgi apparatus | 3.2.1.114 | V3C99_000685 | -
MAR07325 | nm2masn + UDP-N-acetylglucosamine → H+ + n2m2masn + UDP | Golgi apparatus | 2.4.1.143 | V3C99_006797 | -
MAR07327 | n2m2masn + UDP-N-acetylglucosamine → G00020 + H+ + UDP | Golgi apparatus | 2.4.1.145 | V3C99_014839 | -
MAR07328 | G00020 + UDP-N-acetylglucosamine → G00021 + H+ + UDP | Golgi apparatus | 2.4.1.155 | V3C99_005916 | -
MAR07332 | GDP-L-fucose + n2m2masn → fn2m2masn + GDP + H+ | Golgi apparatus | 2.4.1.68 | V3C99_015780 | -
MAR07333 | fn2m2masn + 2 UDP-galactose → 2 H+ + l2fn2m2masn + 2 UDP | Golgi apparatus | 2.4.1.38 | V3C99_016014 | -
MAR08693 | n2m2masn + UDP-N-acetylglucosamine → H+ + n3m2masn + UDP | Golgi apparatus | 2.4.1.145 | V3C99_014839 | -
MAR08694 | n3m2masn + UDP-N-acetylglucosamine → H+ + n4m2masn + UDP | Golgi apparatus | 2.4.1.155 | V3C99_005916 | -
MAR08695 | n4m2masn + UDP-N-acetylglucosamine → H+ + n5m2masn + UDP | Golgi apparatus | - | - | -
MAR07313 | (alpha-D-mannosyl)7-beta-D-mannosyl-diacetylchitobiosyl-L-asparagine, isoform A (protein) + H2O → (alpha-D-mannosyl)6-beta-D-mannosyl-diacetylchitobiosyl-L-asparagine (protein) (C) + mannose | Golgi apparatus | 3.2.1.113 | V3C99_002018 or V3C99_015526 | -
MAR07319 | (alpha-D-mannosyl)6-beta-D-mannosyl-diacetylchitobiosyl-L-asparagine (protein) (C) + H2O → (alpha-D-mannosyl)5-beta-D-mannosyl-diacetylchitobiosyl-L-asparagine (protein) (C) + mannose | Golgi apparatus | 3.2.1.113 | V3C99_002018 or V3C99_015526 | -
MAR07302 | (alpha-D-Glucosyl)2-(alpha-D-mannosyl)8-beta-D-mannosyl-diacetylchitobiosyl-L-asparagine (protein) + 3 H2O → (alpha-D-mannosyl)7-beta-D-mannosyl-diacetylchitobiosyl-L-asparagine, isoform A (protein) + 2 glucose + mannose | Golgi apparatus | - | - | -
MAR07303 | (alpha-D-Glucosyl)-(alpha-D-mannosyl)8-beta-D-mannosyl-diacetylchitobiosyl-L-asparagine (protein) + 2 H2O → (alpha-D-mannosyl)7-beta-D-mannosyl-diacetylchitobiosyl-L-asparagine, isoform A (protein) + glucose + mannose | Golgi apparatus | - | - | -
MAR07304 | glucosyl-(alpha-D-mannosyl)7-beta-D-mannosyl-diacetylchitobiosyl-L-asparagine, isoform C (protein) + 2 H2O → (alpha-D-mannosyl)6-beta-D-mannosyl-diacetylchitobiosyl-L-asparagine (protein) (C) + glucose + mannose | Golgi apparatus | - | - | -
MAR07305 | glucosyl-(alpha-D-mannosyl)7-beta-D-mannosyl-diacetylchitobiosyl-L-asparagine, isoform B (protein) + 2 H2O → (alpha-D-mannosyl)6-beta-D-mannosyl-diacetylchitobiosyl-L-asparagine (protein) (B2) + glucose + mannose | Golgi apparatus | - | - | -
MAR07317 | (alpha-D-mannosyl)6-beta-D-mannosyl-diacetylchitobiosyl-L-asparagine (protein) (B2) + H2O → (alpha-D-mannosyl)5-beta-D-mannosyl-diacetylchitobiosyl-L-asparagine (protein) (B1) + mannose | Golgi apparatus | 3.2.1.113 | V3C99_002018 or V3C99_015526 | -
MAR07321 | (alpha-D-mannosyl)5-beta-D-mannosyl-diacetylchitobiosyl-L-asparagine (protein) (B1) + H2O → (alpha-D-mannosyl)4-beta-D-mannosyl-diacetylchitobiosyl-L-asparagine (protein) + mannose | Golgi apparatus | 3.2.1.113 | V3C99_002018 or V3C99_015526 | -
MAR07318 | (alpha-D-mannosyl)6-beta-D-mannosyl-diacetylchitobiosyl-L-asparagine (protein) (B2) + H2O → (alpha-D-mannosyl)5-beta-D-mannosyl-diacetylchitobiosyl-L-asparagine (protein) (B2) + mannose | Golgi apparatus | 3.2.1.113 | V3C99_002018 or V3C99_015526 | -
MAR07322 | (alpha-D-mannosyl)5-beta-D-mannosyl-diacetylchitobiosyl-L-asparagine (protein) (B2) + H2O → (alpha-D-mannosyl)4-beta-D-mannosyl-diacetylchitobiosyl-L-asparagine (protein) + mannose | Golgi apparatus | 3.2.1.113 | V3C99_002018 or V3C99_015526 | -
MAR07306 | glucosyl-(alpha-D-mannosyl)6-beta-D-mannosyl-diacetylchitobiosyl-L-asparagine (protein) + 2 H2O → (alpha-D-mannosyl)5-beta-D-mannosyl-diacetylchitobiosyl-L-asparagine (protein) (B1) + glucose + mannose | Golgi apparatus | - | - | -
MAR07308 | (alpha-D-mannosyl)8-beta-D-mannosyl-diacetylchitobiosyl-L-asparagine (protein) + H2O → (alpha-D-mannosyl)7-beta-D-mannosyl-diacetylchitobiosyl-L-asparagine, isoform A (protein) + mannose | Golgi apparatus | 3.2.1.113 | V3C99_002018 or V3C99_015526 | -
MAR07309 | (alpha-D-mannosyl)8-beta-D-mannosyl-diacetylchitobiosyl-L-asparagine (protein) + H2O → (alpha-D-mannosyl)7-beta-D-mannosyl-diacetylchitobiosyl-L-asparagine, isoform C (protein) + mannose | Golgi apparatus | 3.2.1.113 | V3C99_002018 or V3C99_015526 | -
MAR07314 | (alpha-D-mannosyl)7-beta-D-mannosyl-diacetylchitobiosyl-L-asparagine, isoform C (protein) + H2O → (alpha-D-mannosyl)6-beta-D-mannosyl-diacetylchitobiosyl-L-asparagine (protein) (C) + mannose | Golgi apparatus | 3.2.1.113 | V3C99_002018 or V3C99_015526 | -
MAR07311 | (alpha-D-mannosyl)7-beta-D-mannosyl-diacetylchitobiosyl-L-asparagine, isoform B (protein) + H2O → (alpha-D-mannosyl)6-beta-D-mannosyl-diacetylchitobiosyl-L-asparagine (protein) (B1) + mannose | Golgi apparatus | 3.2.1.113 | V3C99_002018 or V3C99_015526 | -
MAR07316 | (alpha-D-mannosyl)6-beta-D-mannosyl-diacetylchitobiosyl-L-asparagine (protein) (B1) + H2O → (alpha-D-mannosyl)5-beta-D-mannosyl-diacetylchitobiosyl-L-asparagine (protein) (B1) + mannose | Golgi apparatus | 3.2.1.113 | V3C99_002018 or V3C99_015526 | -
MAR07312 | (alpha-D-mannosyl)7-beta-D-mannosyl-diacetylchitobiosyl-L-asparagine, isoform B (protein) + H2O → (alpha-D-mannosyl)6-beta-D-mannosyl-diacetylchitobiosyl-L-asparagine (protein) (B2) + mannose | Golgi apparatus | 3.2.1.113 | V3C99_002018 or V3C99_015526 | -
MAR07580 | H2O + PA6 → 6-deoxy-L-galactose + de-Fuc form of PA6 | extracellular | 3.2.1.51 | V3C99_017557 | -
MAR07582 | H2O + PA6 → 6-deoxy-L-galactose + de-Fuc form of PA6 | lysosome | 3.2.1.51 | V3C99_017557 | -
MAR07574 | de-Fuc form of PA6 + H2O → [protein]-L-asparagine + de-Fuc form of PA6 (wo peptide linkage) | lysosome | 3.5.1.26 | V3C99_005617 | -
MAR07575 | de-Fuc form of PA6 (wo peptide linkage) + H2O → de-Fuc, GlcNAc removed PA6 (wo peptide linkage) + N-acetylglucosamine | lysosome | 3.2.1.96 | V3C99_002729 | -
MAR07576 | de-Fuc, GlcNAc removed PA6 (wo peptide linkage) + 2 H2O → l2n2m2mn + 2 N-acetylneuraminate | lysosome | 3.4.16.5, 3.2.1.18, 3.2.1.23 | V3C99_008085 | -
MAR07577 | 2 H2O + l2n2m2mn → 2 galactose + n2m2mn | lysosome | 3.1.6.4, 3.2.1.18, 3.2.1.23, 3.4.16.5 | V3C99_008085 | -
MAR07578 | 2 H2O + n2m2mn → (alpha-D-mannosyl)2-beta-D-mannosyl-N-acetylglucosamine + 2 N-acetylglucosamine | lysosome | 3.2.1.52 | V3C99_005822 or V3C99_014237 | -
MAR07428 | (alpha-D-mannosyl)2-beta-D-mannosyl-N-acetylglucosamine + 2 H2O → beta-1,4-mannose-N-acetylglucosamine + 2 mannose | lysosome | 3.2.1.24 | V3C99_008494 | -
MAR07429 | beta-1,4-mannose-N-acetylglucosamine + H2O → mannose + N-acetylglucosamine | lysosome | 3.2.1.25 | V3C99_001632 | -
MAR07585 | H2O + n2m2nmasn → [protein]-L-asparagine + n2m2nm | lysosome | 3.5.1.26 | V3C99_005617 | -
MAR07586 | H2O + n2m2nm → n2m2nmn + N-acetylglucosamine | lysosome | - | V3C99_002729 | -
MAR07587 | 3 H2O + n2m2nmn → (alpha-D-mannosyl)2-beta-D-mannosyl-N-acetylglucosamine + 3 N-acetylglucosamine | lysosome | 3.2.1.52 | V3C99_005822 or V3C99_014237 | -
Endo-Beta-N-Acetylglucosaminidase | H2O + de-Fuc form of PA6 (wo peptide linkage) → N-acetylglucosamine + de-Fuc, GlcNAc removed PA6 (wo peptide linkage) | cytosol | 3.2.1.96 | V3C99_002729 | 12114544
Endo-Beta-N-Acetylglucosaminidase | H2O + n2m2nm → N-acetylglucosamine + n2m2nmn | cytosol | 3.2.1.96 | V3C99_002729 | 12114544
Endomannosidase (Glc1Man-Producing), Golgi Apparatus | (alpha-D-Glucosyl)-(alpha-D-mannosyl)8-beta-D-mannosyl-diacetylchitobiosyl-L-asparagine (protein) + H2O → (alpha-D-mannosyl)7-beta-D-mannosyl-diacetylchitobiosyl-L-asparagine, isoform A (protein) + Glucose-1,3-Mannose Oligosaccharide | Golgi apparatus | - | - | 11007802, 12770767
Endomannosidase (Glc2Man-Producing), Golgi Apparatus | (alpha-D-Glucosyl)2-(alpha-D-mannosyl)8-beta-D-mannosyl-diacetylchitobiosyl-L-asparagine (protein) + H2O → (alpha-D-mannosyl)7-beta-D-mannosyl-diacetylchitobiosyl-L-asparagine, isoform A (protein) + (2)[Glucose-1,3]-Mannose Oligosaccharide | Golgi apparatus | 3.2.1.96 | - | 11007802, 12770767
Endomannosidase (Glc3Man-Producing), Golgi Apparatus | (alpha-D-Glucosyl)3-(alpha-D-mannosyl)8-beta-D-mannosyl-diacetylchitobiosyl-L-asparagine (protein) + H2O → (alpha-D-mannosyl)7-beta-D-mannosyl-diacetylchitobiosyl-L-asparagine, isoform A (protein) + Glucose-1,2-(2)[Glucose-1,3]-Mannose Oligosaccharide | Golgi apparatus | 3.2.1.96 | - | 11007802, 12770767
Endomannosidase (M6Masnc-Producing), Golgi Apparatus | glucosyl-(alpha-D-mannosyl)7-beta-D-mannosyl-diacetylchitobiosyl-L-asparagine, isoform C (protein) + H2O → (alpha-D-mannosyl)6-beta-D-mannosyl-diacetylchitobiosyl-L-asparagine (protein) (C) + Glucose-1,3-Mannose Oligosaccharide | Golgi apparatus | 3.2.1.96 | - | 11007802
Endomannosidase (M6Masnb2-Producing), Golgi Apparatus | glucosyl-(alpha-D-mannosyl)7-beta-D-mannosyl-diacetylchitobiosyl-L-asparagine, isoform B (protein) + H2O → (alpha-D-mannosyl)6-beta-D-mannosyl-diacetylchitobiosyl-L-asparagine (protein) (B2) + Glucose-1,3-Mannose Oligosaccharide | Golgi apparatus | 3.2.1.96 | - | -
Endomannosidase (M5Masnb1-Producing), Golgi Apparatus | glucosyl-(alpha-D-mannosyl)6-beta-D-mannosyl-diacetylchitobiosyl-L-asparagine (protein) + H2O → (alpha-D-mannosyl)5-beta-D-mannosyl-diacetylchitobiosyl-L-asparagine (protein) (B1) + Glucose-1,3-Mannose Oligosaccharide | Golgi apparatus | 3.2.1.96 | - | -
Farnesyltranstransferase (Trans, Trans, Cis-Geranylgeranyl Diphosphate-Generating) | farnesyl-PP + isopentenyl-pPP → PPi + trans,trans,cis-geranyl-geranyl-pp | cytosol | 6.3.2.17 | - | -

Genes: V3C99_004842, V3C99_004124, V3C99_003241, V3C99_002944, V3C99_015223, V3C99_016416, V3C99_016511, V3C99_001773, V3C99_012156, V3C99_015632, V3C99_010940, V3C99_011823, V3C99_014324, V3C99_009212, V3C99_013592, V3C99_005438, V3C99_009481, V3C99_012330, V3C99_001596, V3C99_002119, V3C99_013909, V3C99_002018, V3C99_015526, V3C99_005112, V3C99_000685, V3C99_006797, V3C99_014839, V3C99_005916, V3C99_015780, V3C99_016014, V3C99_008494, V3C99_001632, V3C99_005617, V3C99_002729, V3C99_008085, V3C99_005822, V3C99_014237, V3C99_017557